Acarbose and validamycin biosynthesis - Thalassococcus sp. S3
KEGG pathway thaa00525
Organism: Thalassococcus sp. S3 (Prokaryotes > Bacteria > Alphaproteobacteria > Thalassococcus)
Genes are placed on KEGG's reference pathway by orthology. The organism may not use every step.
Class: Metabolism > Biosynthesis of other secondary metabolites

Reactions:
- D-Glucose 1-phosphate => dTDP-glucose. dTTP + D-Glucose 1-phosphate <=> Diphosphate + dTDP-glucose (R02328, EC 2.7.7.24). Catalysed by glucose-1-phosphate thymidylyltransferase: rfbA (CFI11_24040).
- dTDP-glucose => dTDP-4-oxo-6-deoxy-D-glucose. dTDP-glucose <=> dTDP-4-oxo-6-deoxy-D-glucose + H2O (R06513, EC 4.2.1.46). Catalysed by dTDP-glucose 4,6-dehydratase: rfbB (CFI11_24030).
